Sesquiterpenoid and triterpenoid biosynthesis - Streptomyces ferrugineus
KEGG pathway sfeu00909
Organism: Streptomyces ferrugineus (Prokaryotes > Bacteria > Actinomycetota > Streptomyces)
Genes are placed on KEGG's reference pathway by orthology. The organism may not use every step.
Only part of this genome's gene assignments is listed here.
Class: Metabolism > Metabolism of terpenoids and polyketides

## Reactions
* Squalene <=> Diploptene (R07322, EC 5.4.99.17). Catalysed by squalene-hopene/tetraprenyl-beta-curcumene cyclase: shc (IM697_28460).
* Squalene => Diplopterol. Squalene + H2O <=> Diplopterol (R07323, EC 4.2.1.129). Catalysed by squalene-hopene/tetraprenyl-beta-curcumene cyclase: shc.
* Pentalenene => Pentalen-13-al. Pentalenene + 4 Reduced ferredoxin + 4 H+ + 2 Oxygen <=> Pentalen-13-al + 4 Oxidized ferredoxin + 3 H2O (R09814, EC 1.14.15.32). Catalysed by pentalenene oxygenase: IM697_14465.
* trans,trans-Farnesyl diphosphate => (1E,4S,5E,7R)-Germacra-1(10),5-dien-11-ol. trans,trans-Farnesyl diphosphate + H2O <=> (1E,4S,5E,7R)-Germacra-1(10),5-dien-11-ol + Diphosphate (R07647, EC 4.2.3.22). Catalysed by germacradienol/geosmin synthase: IM697_32630.
* (1E,4S,5E,7R)-Germacra-1(10),5-dien-11-ol => Geosmin. (1E,4S,5E,7R)-Germacra-1(10),5-dien-11-ol + H2O <=> Geosmin + Acetone (R09487, EC 4.1.99.16). Catalysed by germacradienol/geosmin synthase: IM697_32630.
* trans,trans-Farnesyl diphosphate => (-)-Germacrene D. trans,trans-Farnesyl diphosphate <=> (-)-Germacrene D + Diphosphate (R07648, EC 4.2.3.75). Catalysed by germacradienol/geosmin synthase: IM697_32630.
* trans,trans-Farnesyl diphosphate => (+)-epi-Isozizaene. trans,trans-Farnesyl diphosphate <=> (+)-epi-Isozizaene + Diphosphate (R07830, EC 4.2.3.37). Catalysed by epi-isozizaene synthase: IM697_37490.
* (+)-epi-Isozizaene => (5S)-Albaflavenol. (+)-epi-Isozizaene + 2 Reduced [2Fe-2S] ferredoxin + 2 H+ + Oxygen <=> (5S)-Albaflavenol + 2 Oxidized [2Fe-2S] ferredoxin + H2O (R08851, EC 1.14.15.39). Catalysed by epi-isozizaene 5-monooxygenase / beta-farnesene synthase: IM697_37485.
* (5S)-Albaflavenol => Albaflavenone. (5S)-Albaflavenol + 2 Reduced [2Fe-2S] ferredoxin + 2 H+ + Oxygen <=> Albaflavenone + 2 Oxidized [2Fe-2S] ferredoxin + 2 H2O (R08852, EC 1.14.15.39). Catalysed by epi-isozizaene 5-monooxygenase / beta-farnesene synthase: IM697_37485.
* (5S)-Albaflavenol => Albaflavenone. (5R)-Albaflavenol + 2 Reduced [2Fe-2S] ferredoxin + 2 H+ + Oxygen <=> Albaflavenone + 2 Oxidized [2Fe-2S] ferredoxin + 2 H2O (R08854, EC 1.14.15.39). Catalysed by epi-isozizaene 5-monooxygenase / beta-farnesene synthase: IM697_37485.
* (+)-epi-Isozizaene => (5S)-Albaflavenol. (+)-epi-Isozizaene + 2 Reduced [2Fe-2S] ferredoxin + 2 H+ + Oxygen <=> (5R)-Albaflavenol + 2 Oxidized [2Fe-2S] ferredoxin + H2O (R08853, EC 1.14.15.39). Catalysed by epi-isozizaene 5-monooxygenase / beta-farnesene synthase: IM697_37485.
* trans,trans-Farnesyl diphosphate => beta-Farnesene. trans,trans-Farnesyl diphosphate <=> beta-Farnesene + Diphosphate (R08695, EC 4.2.3.47). Catalysed by epi-isozizaene 5-monooxygenase / beta-farnesene synthase: IM697_37485.
